L-kynurenine degradation in Streptomyces griseoluteus

Class: Amino-acid degradation. Proteins placed by automatic annotation (unreviewed entries).

Sub-pathway: L-alanine and anthranilate from L-kynurenine
Step 1 of 1: kynureninase (EC 3.7.1.3). Genes: kynU (E5082_13650, A0A4Z1DMD5)
  L-kynurenine + H2O = anthranilate + L-alanine + H(+) [RHEA:16813]
  3-hydroxy-L-kynurenine + H2O = 3-hydroxyanthranilate + L-alanine + H(+) [RHEA:25143]
